Organism: Musa acuminata
Source: MapMan bin assignment (PLAZA 5.0)

Genes assigned to this bin (1):
- Ma07_g06550

MapMan bin: RNA biosynthesis > RNA polymerase II-dependent transcription > transcription co-activation > MEDIATOR complex > head module > component MED18
Identifier: 15.3.4.4.1.5
Parent bin: RNA biosynthesis > RNA polymerase II-dependent transcription > transcription co-activation > MEDIATOR complex > head module
